Pathway: Pentose phosphate pathway - Thiomonas intermedia
KEGG pathway tin00030
Organism: Thiomonas intermedia (Prokaryotes > Bacteria > Betaproteobacteria > Thiomonas)
The steps and any description are KEGG's general ones. This genome's genes are matched to them by orthology.
Class: Metabolism > Carbohydrate metabolism

## Pentose phosphate pathway, non-oxidative phase, fructose-6P => ribose-5P (module M00007, complete in this genome)
(1) D-Fructose 6-phosphate + D-Glyceraldehyde 3-phosphate <=> D-Erythrose 4-phosphate + D-Xylulose 5-phosphate (R01067, EC 2.2.1.1). Catalysed by transketolase: Tint_0138.
(2) D-Erythrose 4-phosphate + D-Fructose 6-phosphate <=> Sedoheptulose 7-phosphate + D-Glyceraldehyde 3-phosphate. Sedoheptulose 7-phosphate + D-Glyceraldehyde 3-phosphate <=> D-Erythrose 4-phosphate + D-Fructose 6-phosphate (R08575, EC 2.2.1.2). Catalysed by transaldolase: Tint_0133.
(3) Sedoheptulose 7-phosphate + D-Glyceraldehyde 3-phosphate <=> D-Ribose 5-phosphate + D-Xylulose 5-phosphate (R01641, EC 2.2.1.1). Catalysed by transketolase: Tint_0138.
(4) D-Xylulose 5-phosphate <=> D-Ribulose 5-phosphate. D-Ribulose 5-phosphate <=> D-Xylulose 5-phosphate (R01529, EC 5.1.3.1). Catalysed by ribulose-phosphate 3-epimerase: Tint_3122.
(5) D-Ribulose 5-phosphate <=> D-Ribose 5-phosphate. D-Ribose 5-phosphate <=> D-Ribulose 5-phosphate (R01056, EC 5.3.1.6). Catalysed by ribose 5-phosphate isomerase A: Tint_2313.

## Entner-Doudoroff pathway, glucose-6P => glyceraldehyde-3P + pyruvate (module M00008, complete in this genome)
(1) beta-D-Glucose 6-phosphate => D-Glucono-1,5-lactone 6-phosphate. beta-D-Glucose 6-phosphate + NADP+ <=> D-Glucono-1,5-lactone 6-phosphate + NADPH + H+ (R02736, EC 1.1.1.363, 1.1.1.49). Catalysed by glucose-6-phosphate 1-dehydrogenase: Tint_1100.
(2) D-Glucono-1,5-lactone 6-phosphate => 6-Phospho-D-gluconate. D-Glucono-1,5-lactone 6-phosphate + H2O <=> 6-Phospho-D-gluconate (R02035, EC 3.1.1.31). Catalysed by 6-phosphogluconolactonase: Tint_1099.
(3) 6-Phospho-D-gluconate => 2-Dehydro-3-deoxy-6-phospho-D-gluconate. 6-Phospho-D-gluconate <=> 2-Dehydro-3-deoxy-6-phospho-D-gluconate + H2O (R02036, EC 4.2.1.12). Catalysed by phosphogluconate dehydratase: Tint_0008.
(4) 2-Dehydro-3-deoxy-6-phospho-D-gluconate <=> D-Glyceraldehyde 3-phosphate + Pyruvate (R05605, EC 4.1.2.14). Catalysed by 2-dehydro-3-deoxyphosphogluconate aldolase / (4S)-4-hydroxy-2-oxoglutarate aldolase: Tint_0009.

## Pentose phosphate pathway (Pentose phosphate cycle) (module M00004, partly present)
(1) beta-D-Glucose 6-phosphate => D-Glucono-1,5-lactone 6-phosphate. Reaction R02736 (Tint_1100), as in step 1 of module M00008. Alternatively: beta-D-Glucose 6-phosphate + NAD+ <=> D-Glucono-1,5-lactone 6-phosphate + NADH + H+ (R10907, EC 1.1.1.363). Catalysed by glucose-6-phosphate 1-dehydrogenase: Tint_1100.
(2) D-Glucono-1,5-lactone 6-phosphate => 6-Phospho-D-gluconate. Reaction R02035 (Tint_1099), as in step 2 of module M00008.
(3) 6-Phospho-D-gluconate => D-Ribulose 5-phosphate. Reaction R01528 or R10221. No gene is listed for this step.
(4) D-Ribulose 5-phosphate <=> D-Xylulose 5-phosphate. Reaction R01529 (Tint_3122), as in step 4 of module M00007.
(5) From the product of step 3: D-Ribulose 5-phosphate <=> D-Ribose 5-phosphate. Reaction R01056 (Tint_2313), as in step 5 of module M00007.
(6) D-Ribose 5-phosphate + D-Xylulose 5-phosphate <=> Sedoheptulose 7-phosphate + D-Glyceraldehyde 3-phosphate. Reaction R01641 (Tint_0138), as in step 3 of module M00007.
(7) Sedoheptulose 7-phosphate + D-Glyceraldehyde 3-phosphate <=> D-Erythrose 4-phosphate + D-Fructose 6-phosphate. Reaction R08575 (Tint_0133), as in step 2 of module M00007.
(8) D-Erythrose 4-phosphate + D-Xylulose 5-phosphate <=> D-Fructose 6-phosphate + D-Glyceraldehyde 3-phosphate. Reaction R01067 (Tint_0138), as in step 1 of module M00007.
(9) D-Fructose 6-phosphate <=> alpha-D-Glucose 6-phosphate. alpha-D-Glucose 6-phosphate <=> D-Fructose 6-phosphate (R13199, EC 5.3.1.9). Catalysed by glucose-6-phosphate isomerase: Tint_1091.
(10) alpha-D-Glucose 6-phosphate <=> beta-D-Glucose 6-phosphate (R02739, EC 5.3.1.9). Catalysed by glucose-6-phosphate isomerase: Tint_1091.

## Formaldehyde assimilation, ribulose monophosphate pathway (module M00345, partly present)
(1) D-Ribulose 5-phosphate + Formaldehyde <=> D-arabino-Hex-3-ulose 6-phosphate. Reaction R05338. No gene is listed for this step.
(2) D-arabino-Hex-3-ulose 6-phosphate <=> D-Fructose 6-phosphate. Reaction R05339. No gene is listed for this step.
(3) D-Fructose 6-phosphate => D-Fructose 1,6-bisphosphate. ATP + D-Fructose 6-phosphate <=> ADP + D-Fructose 1,6-bisphosphate (R00756, EC 2.7.1.11). Catalysed by 6-phosphofructokinase 2: Tint_0878.
(4) D-Fructose 1,6-bisphosphate <=> D-Glyceraldehyde 3-phosphate. D-Fructose 1,6-bisphosphate <=> Glycerone phosphate + D-Glyceraldehyde 3-phosphate (R01068, EC 4.1.2.13). Catalysed by fructose-bisphosphate aldolase, class II: Tint_0142; fructose-bisphosphate aldolase / 6-deoxy-5-ketofructose 1-phosphate synthase: Tint_0447.

## Further reactions
D-Ribose 5-phosphate <=> 5-Phospho-alpha-D-ribose 1-diphosphate. ATP + D-Ribose 5-phosphate <=> AMP + 5-Phospho-alpha-D-ribose 1-diphosphate (R01049, EC 2.7.6.1). Catalysed by ribose-phosphate pyrophosphokinase: Tint_0347.
D-Glyceraldehyde => D-Glycerate. D-Glyceraldehyde + H2O + Oxidized ferredoxin <=> D-Glycerate + H+ + Reduced ferredoxin (R08571, EC 1.2.7.5). Catalysed by aldehyde:ferredoxin oxidoreductase: Tint_2646.
D-Fructose 1,6-bisphosphate => D-Fructose 6-phosphate. D-Fructose 1,6-bisphosphate + H2O <=> D-Fructose 6-phosphate + Orthophosphate (R00762, EC 3.1.3.11). Catalysed by fructose-1,6-bisphosphatase I / sedoheptulose-1,7-bisphosphatase: Tint_0136; fructose-1,6-bisphosphatase I: Tint_1792.
alpha-D-Glucose 6-phosphate <=> beta-D-Fructose 6-phosphate (R02740, EC 5.3.1.9). Catalysed by glucose-6-phosphate isomerase: Tint_1091.
D-Gluconic acid <=> 2-Keto-D-gluconic acid. D-Gluconic acid + NADP+ <=> 2-Keto-D-gluconic acid + NADPH + H+ (R01739, EC 1.1.1.215). Catalysed by glyoxylate/hydroxypyruvate/2-ketogluconate reductase: Tint_0484.
D-Gluconic acid => 2-Keto-D-gluconic acid. D-Gluconic acid + FAD <=> 2-Keto-D-gluconic acid + FADH2 (R01741, EC 1.1.99.3). Catalysed by gluconate 2-dehydrogenase (acceptor) , cytochrome c subunit: Tint_0277.
D-Glycerate => 2-Phospho-D-glycerate. D-Glycerate + ATP <=> 2-Phospho-D-glycerate + ADP (R08572, EC 2.7.1.165). Catalysed by glycerate 2-kinase: Tint_2855.
alpha-D-Ribose 1-phosphate <=> D-Ribose 5-phosphate (R01057, EC 5.4.2.2). Catalysed by phosphoglucomutase: Tint_1095; phosphomannomutase / phosphoglucomutase: Tint_0945.

## Modules complete in this genome
PRPP biosynthesis, ribose-5P => PRPP (M00005)
Pentose phosphate pathway, non-oxidative phase, fructose-6P => ribose-5P (M00007)
Entner-Doudoroff pathway, glucose-6P => glyceraldehyde-3P + pyruvate (M00008)
